A KEGG organism pathway
Organism: Simiduia agarivorans (Prokaryotes > Bacteria > other Gammaproteobacteria > Simiduia)
Derived from the reference map by orthology, which does not show that the pathway is active here.

[Reaction sequence 1 (genes listed for only part of it)]
(1) 5-Phospho-alpha-D-ribose 1-diphosphate <=> 1-(5-Phospho-D-ribosyl)-ATP. 1-(5-Phospho-D-ribosyl)-ATP + Diphosphate <=> ATP + 5-Phospho-alpha-D-ribose 1-diphosphate (R01071, EC 2.4.2.17). Catalysed by ATP phosphoribosyltransferase: hisG (M5M_17600); ATP phosphoribosyltransferase regulatory subunit: M5M_15375.
(2) 1-(5-Phospho-D-ribosyl)-ATP => Phosphoribosyl-AMP. 1-(5-Phospho-D-ribosyl)-ATP + H2O <=> Phosphoribosyl-AMP + Diphosphate (R04035, EC 3.6.1.31). Catalysed by phosphoribosyl-ATP pyrophosphohydrolase: M5M_14630.
(3) Phosphoribosyl-AMP => 5-(5-Phospho-D-ribosylaminoformimino)-1-(5-phosphoribosyl)-imidazole-4-carboxamide. Phosphoribosyl-AMP + H2O <=> 5-(5-Phospho-D-ribosylaminoformimino)-1-(5-phosphoribosyl)-imidazole-4-carboxamide (R04037, EC 3.5.4.19). Catalysed by phosphoribosyl-AMP cyclohydrolase: M5M_14635.
(4) 5-(5-Phospho-D-ribosylaminoformimino)-1-(5-phosphoribosyl)-imidazole-4-carboxamide <=> N-(5'-Phospho-D-1'-ribulosylformimino)-5-amino-1-(5''-phospho-D-ribosyl)-4-imidazolecarboxamide (R04640, EC 5.3.1.16). Catalysed by phosphoribosylformimino-5-aminoimidazole carboxamide ribotide isomerase: M5M_14285.
(5) N-(5'-Phospho-D-1'-ribulosylformimino)-5-amino-1-(5''-phospho-D-ribosyl)-4-imidazolecarboxamide => D-erythro-1-(Imidazol-4-yl)glycerol 3-phosphate. N-(5'-Phospho-D-1'-ribulosylformimino)-5-amino-1-(5''-phospho-D-ribosyl)-4-imidazolecarboxamide + L-Glutamine <=> D-erythro-1-(Imidazol-4-yl)glycerol 3-phosphate + 1-(5'-Phosphoribosyl)-5-amino-4-imidazolecarboxamide + L-Glutamate (R04558, EC 4.3.2.10). Catalysed by imidazole glycerol-phosphate synthase subunit HisF: M5M_14290; imidazole glycerol-phosphate synthase subunit HisH: M5M_14280.
(6) D-erythro-1-(Imidazol-4-yl)glycerol 3-phosphate => 3-(Imidazol-4-yl)-2-oxopropyl phosphate. D-erythro-1-(Imidazol-4-yl)glycerol 3-phosphate <=> 3-(Imidazol-4-yl)-2-oxopropyl phosphate + H2O (R03457, EC 4.2.1.19). Catalysed by imidazoleglycerol-phosphate dehydratase: hisB (M5M_14275).
(7) 3-(Imidazol-4-yl)-2-oxopropyl phosphate <=> L-Histidinol phosphate. L-Histidinol phosphate + 2-Oxoglutarate <=> 3-(Imidazol-4-yl)-2-oxopropyl phosphate + L-Glutamate (R03243, EC 2.6.1.9). Catalysed by histidinol-phosphate aminotransferase: M5M_17230.
(8) L-Histidinol phosphate => L-Histidinol. Reaction R03013. No gene is listed for this step.
(9) L-Histidinol => L-Histidinal. L-Histidinol + NAD+ <=> L-Histidinal + NADH + H+ (R03012, EC 1.1.1.23). Catalysed by histidinol dehydrogenase: M5M_17605.
(10) L-Histidinal => L-Histidine. L-Histidinal + H2O + NAD+ <=> L-Histidine + NADH + H+ (R01163, EC 1.1.1.23). Catalysed by histidinol dehydrogenase: M5M_17605.

[Reaction sequence 2 (genes listed for only part of it)]
(1) L-Histidine => Urocanate. L-Histidine <=> Urocanate + Ammonia (R01168, EC 4.3.1.3). Catalysed by histidine ammonia-lyase: M5M_01520, M5M_06960.
(2) Urocanate => 4-Imidazolone-5-propanoate. 4-Imidazolone-5-propanoate <=> Urocanate + H2O (R02914, EC 4.2.1.49). Catalysed by urocanate hydratase: M5M_01515.
(3) 4-Imidazolone-5-propanoate => N-Formimino-L-glutamate. 4-Imidazolone-5-propanoate + H2O <=> N-Formimino-L-glutamate (R02288, EC 3.5.2.7). Catalysed by imidazolonepropionase: M5M_03830.
(4) N-Formimino-L-glutamate => N-Formyl-L-glutamate. Reaction R02286. No gene is listed for this step.
(5) N-Formyl-L-glutamate => L-Glutamate. Reaction R00525. No gene is listed for this step.
  Alternative to steps 4-5: N-Formimino-L-glutamate => L-Glutamate. N-Formimino-L-glutamate + H2O <=> L-Glutamate + Formamide (R02285, EC 3.5.3.8). Catalysed by formiminoglutamase: M5M_03835.

[Further reactions]
  Imidazole-4-acetaldehyde => Imidazole-4-acetate. Imidazole-4-acetaldehyde + NAD+ + H2O <=> Imidazole-4-acetate + NADH + H+ (R04065, EC 1.2.1.3). Catalysed by aldehyde dehydrogenase (NAD+): M5M_06530, M5M_16915.
  N-Methylhistamine => Methylimidazole acetaldehyde. N-Methylhistamine + H2O + Oxygen <=> Methylimidazole acetaldehyde + Ammonia + Hydrogen peroxide (R04674, EC 1.4.3.4). Catalysed by monoamine oxidase: M5M_13340.

This pathway is Histidine metabolism - Simiduia agarivorans.
KEGG pathway saga00340
Class: Metabolism > Amino acid metabolism

[Modules complete in this genome]
  Histidine biosynthesis, PRPP => histidine (M00026)
  Histidine degradation, histidine => N-formiminoglutamate => glutamate (M00045)
